# Amino acid metabolism > aspartate group amino acid biosynthesis > aspartate-derived amino acids > methionine > salvage pathway > acireductone dioxygenase (ARD)

Organism: Zea mays
Source: MapMan bin assignment (MapMan store resource 537)

Genes assigned to this bin (9):
- LOC100216585 (uncharacterized LOC100216585)
- LOC100285340 (1,2-dihydroxy-3-keto-5-methylthiopentene dioxygenase 4)
- LOC103628375 (1,2-dihydroxy-3-keto-5-methylthiopentene dioxygenase 4)
- LOC103642691 (1,2-dihydroxy-3-keto-5-methylthiopentene dioxygenase 4)
- LOC103643555 (1,2-dihydroxy-3-keto-5-methylthiopentene dioxygenase 4)
- LOC103652087 (1,2-dihydroxy-3-keto-5-methylthiopentene dioxygenase 4)
- Zm00001d004756
- Zm00001d013671
- Zm00001d019074

Identifier: 4.2.2.6.4.5
Parent bin: Amino acid metabolism > aspartate group amino acid biosynthesis > aspartate-derived amino acids > methionine > salvage pathway
